L-leucine biosynthesis in Corynebacterium flavescens

Class: Amino-acid biosynthesis. Proteins placed by automatic annotation (unreviewed entries).

Sub-pathway: L-leucine from 3-methyl-2-oxobutanoate
Step 1 of 4: 2-isopropylmalate synthase (EC 2.3.3.13). Genes: leuA (CFLV_01280, A0A1L7CJB7)
  3-methyl-2-oxobutanoate + acetyl-CoA + H2O = (2S)-2-isopropylmalate + CoA + H(+) [RHEA:21524]
Step 2 of 4: 3-isopropylmalate dehydratase (EC 4.2.1.33). Genes: leuC (CFLV_05610, A0A1L7CLK7), leuD (CFLV_05615, A0A1L7CLL6)
  (2R,3S)-3-isopropylmalate = (2S)-2-isopropylmalate [RHEA:32287]
Step 3 of 4: 3-isopropylmalate dehydrogenase (EC 1.1.1.85). Genes: leuB (CFLV_05430, A0A1L7CLF6)
  (2R,3S)-3-isopropylmalate + NAD(+) = 4-methyl-2-oxopentanoate + CO2 + NADH [RHEA:32271]
Step 4 of 4: branched-chain-amino-acid transaminase (EC 2.6.1.42). Genes: CFLV_08450 (A0A1L7CN03)
  L-leucine + 2-oxoglutarate = 4-methyl-2-oxopentanoate + L-glutamate [RHEA:18321]
  L-valine + 2-oxoglutarate = 3-methyl-2-oxobutanoate + L-glutamate [RHEA:24813]
  L-isoleucine + 2-oxoglutarate = (S)-3-methyl-2-oxopentanoate + L-glutamate [RHEA:24801]
